Organism: Beta vulgaris subsp. vulgaris
Source: MapMan bin assignment (MapMan store resource 534)

Formylmethionine deformylase (2):
bv4_083860_pqci, bv9_219820_hmin

MapMan bin: Protein biosynthesis > organelle machinery > peptide deformylation
Identifier: 17.6.6
Parent bin: Protein biosynthesis > organelle machinery
Child terms with annotated genes: Protein biosynthesis > organelle machinery > peptide deformylation > formylmethionine deformylase (PDF) (2)
